D-glucarate degradation in Streptomyces carminius

Class: Carbohydrate acid metabolism. Proteins placed by automatic annotation (unreviewed entries).

Sub-pathway: 2,5-dioxopentanoate from D-glucarate
Step 2 of 2: 5-dehydro-4-deoxyglucarate dehydratase (EC 4.2.1.41). Genes: CUT44_26205 (A0A2M8LT47)
  5-dehydro-4-deoxy-D-glucarate + H(+) = 2,5-dioxopentanoate + CO2 + H2O [RHEA:24608]
